# External stimuli response > pathogen > effector-triggered immunity (ETI) network > immunity suppressor protein (SOBER/TIPSY)

Organism: Chlamydomonas reinhardtii
Source: MapMan bin assignment (PLAZA 5.0)

Genes assigned to this bin (1):
- CHLRE_03g164350v5 (uncharacterized protein)

Identifier: 26.9.2.6
Parent bin: External stimuli response > pathogen > effector-triggered immunity (ETI) network
